Spermidine biosynthesis in Marinobacter santoriniensis NKSG1

Class: Amine and polyamine biosynthesis. Proteins placed by automatic annotation (unreviewed entries).

Sub-pathway: spermidine from putrescine
Step 1 of 1: spermidine synthase (EC 2.5.1.16). Genes: speE (MSNKSG1_17236, M7CKG5)
  S-adenosyl 3-(methylsulfanyl)propylamine + putrescine = S-methyl-5'-thioadenosine + spermidine + H(+) [RHEA:12721]
